Organism: Secale cereale
Source: MapMan bin assignment (PLAZA 5.0)

Genes assigned to this bin (2):
- GWHGASIY017953
- GWHGASIY018416

MapMan bin: Cellular respiration > oxidative phosphorylation > cytochrome c oxidase complex > accessory assembly components > component COX11
Identifier: 2.4.5.2.1
Parent bin: Cellular respiration > oxidative phosphorylation > cytochrome c oxidase complex > accessory assembly components
